L-arginine biosynthesis in Corythaeola cristata

Class: Amino-acid biosynthesis. Proteins placed by automatic annotation (unreviewed entries).

Other members. Genes: Ass1 (CORCRI_R13371, A0A851LIZ9)
